L-isoleucine biosynthesis in Helicobacter bilis ATCC 43879

Class: Amino-acid biosynthesis. Proteins placed by automatic annotation (unreviewed entries).

Sub-pathway: L-isoleucine from 2-oxobutanoate
Step 1 of 4: acetolactate synthase (EC 2.2.1.6). Genes: HRAG_00322 (C3XE26), HRAG_00323 (C3XE27)
  2 pyruvate + H(+) = (2S)-2-acetolactate + CO2 [RHEA:25249]
Step 2 of 4: ketol-acid reductoisomerase (NADP(+)) (EC 1.1.1.86); ketol-acid reductoisomerase [NAD(P)(+)] (EC 1.1.1.383). Genes: ilvC (HRAG_00716, C3XF70)
  (2R)-2,3-dihydroxy-3-methylbutanoate + NADP(+) = (2S)-2-acetolactate + NADPH + H(+) [RHEA:22068]
  (2R,3R)-2,3-dihydroxy-3-methylpentanoate + NADP(+) = (S)-2-ethyl-2-hydroxy-3-oxobutanoate + NADPH + H(+) [RHEA:13493]
Step 3 of 4: dihydroxy-acid dehydratase (EC 4.2.1.9). Genes: ilvD (HRAG_01311, C3XGW5)
  (2R,3R)-2,3-dihydroxy-3-methylpentanoate = (S)-3-methyl-2-oxopentanoate + H2O [RHEA:27694]
  (2R)-2,3-dihydroxy-3-methylbutanoate = 3-methyl-2-oxobutanoate + H2O [RHEA:24809]
Step 4 of 4: branched-chain-amino-acid transaminase (EC 2.6.1.42). Genes: ilvE (HRAG_00616, C3XEX0)
  L-leucine + 2-oxoglutarate = 4-methyl-2-oxopentanoate + L-glutamate [RHEA:18321]
  L-valine + 2-oxoglutarate = 3-methyl-2-oxobutanoate + L-glutamate [RHEA:24813]
  L-isoleucine + 2-oxoglutarate = (S)-3-methyl-2-oxopentanoate + L-glutamate [RHEA:24801]
